Purine and Pyrimidine Biosynthesis in Lysinibacillus manganicus DSM 26584
Subsystem of EMBL GEMs Lysinibacillus manganicus DSM 26584, a genome-scale metabolic model of Lysinibacillus manganicus DSM 26584. It holds 18 reactions and 24 genes.
The model file names no subsystems; reactions are grouped by the subsystem or pathway that their identifiers have in BiGG, VMH, KEGG or MetaCyc, so a group may be only a fragment of its pathway.

1. Aspartate carbamoyltransferase (ASPCT), EC 2.1.3.2
   L-Aspartate + Carbamoyl phosphate → N-Carbamoyl-L-aspartate + H+ + Phosphate  (cytosol)
   Genes: WP_036181730.1

2. Dihydroorotase (DHORTS), EC 3.5.2.3
   (S)-Dihydroorotate + H2O ⇌ N-Carbamoyl-L-aspartate + H+  (cytosol)
   Genes: WP_036181729.1 or WP_036188633.1

3. CTP synthase (glutamine) (CTPS2), EC 6.3.4.2
   ATP + L-Glutamine + H2O + UTP → ADP + CTP + L-Glutamate + 2 H+ + Phosphate  (cytosol)
   Genes: WP_036182348.1

4. Dihydoorotic acid dehydrogenase  irreversible (DHORDi), EC 1.3.99.11
   (S)-Dihydroorotate + O2 → Hydrogen peroxide + Orotate  (cytosol)
   Genes: WP_036181719.1 and WP_036181722.1

5. Orotate phosphoribosyltransferase (ORPT), EC 2.4.2.10
   Orotidine 5'-phosphate + Diphosphate ⇌ Orotate + 5-Phospho-alpha-D-ribose 1-diphosphate  (cytosol)
   Genes: WP_036181716.1

6. Glutamine phosphoribosyldiphosphate amidotransferase (GLUPRT), EC 2.4.2.14
   L-Glutamine + H2O + 5-Phospho-alpha-D-ribose 1-diphosphate → L-Glutamate + Diphosphate + 5-Phospho-beta-D-ribosylamine  (cytosol)
   Genes: WP_036184948.1

7. Phosphoribosylglycinamide synthase (PRAGSr), EC 6.3.4.13
   ATP + Glycine + 5-Phospho-beta-D-ribosylamine ⇌ ADP + N1-(5-Phospho-D-ribosyl)glycinamide + H+ + Phosphate  (cytosol)
   Genes: WP_036184635.1

8. Phosphoribosylglycinamide formyltransferase (GARFT), EC 2.1.2.2
   10-Formyltetrahydrofolate + N1-(5-Phospho-D-ribosyl)glycinamide ⇌ N2-Formyl-N1-(5-phospho-D-ribosyl)glycinamide + H+ + 5,6,7,8-Tetrahydrofolate  (cytosol)
   Genes: WP_036184618.1

9. Phosphoribosylaminoimidazolecarboxamide formyltransferase (AICART), EC 2.1.2.3
   10-Formyltetrahydrofolate + 5-Amino-1-(5-Phospho-D-ribosyl)imidazole-4-carboxamide ⇌ 5-Formamido-1-(5-phospho-D-ribosyl)imidazole-4-carboxamide + 5,6,7,8-Tetrahydrofolate  (cytosol)
   Genes: WP_036184622.1

10. Orotidine-5'-phosphate decarboxylase (OMPDC), EC 4.1.1.23
   H+ + Orotidine 5'-phosphate → CO2 + UMP  (cytosol)
   Genes: WP_036181717.1

11. Phosphoribosylaminoimidazolesuccinocarboxamide synthase (PRASCSi), EC 6.3.2.6
   5-amino-1-(5-phospho-D-ribosyl)imidazole-4-carboxylate + L-Aspartate + ATP → (S)-2-[5-Amino-1-(5-phospho-D-ribosyl)imidazole-4-carboxamido]succinate + ADP + H+ + Phosphate  (cytosol)
   Genes: WP_036184602.1 or WP_036184779.1

12. Adenylosuccinate lyase (ADSL2r), EC 4.3.2.2
   (S)-2-[5-Amino-1-(5-phospho-D-ribosyl)imidazole-4-carboxamido]succinate ⇌ 5-Amino-1-(5-Phospho-D-ribosyl)imidazole-4-carboxamide + Fumarate  (cytosol)
   Genes: WP_036184191.1 or WP_036184600.1

13. Adenylsuccinate lyase (ADSL1r), EC 4.3.2.2
   N6-(1,2-Dicarboxyethyl)-AMP ⇌ AMP + Fumarate  (cytosol)
   Genes: WP_036184191.1 or WP_036184600.1

14. Adenylosuccinate synthase (ADSS), EC 6.3.4.4
   L-Aspartate + GTP + IMP → N6-(1,2-Dicarboxyethyl)-AMP + GDP + 2 H+ + Phosphate  (cytosol)
   Genes: WP_036183436.1

15. Guanylate kinase  GMPdATP (GK2), EC 2.7.4.8
   DATP + GMP ⇌ DADP + GDP  (cytosol)
   Genes: WP_036181703.1

16. GMP reductase (GMPR), EC 1.7.1.7
   GMP + 2 H+ + NADPH → IMP + NADP+ + Ammonium  (cytosol)
   Genes: WP_036186618.1

17. IMP dehydrogenase (IMPD), EC 1.1.1.205
   H2O + IMP + NAD+ → H+ + NADH + Xanthosine 5'-phosphate  (cytosol)
   Genes: WP_036187870.1 or WP_036188247.1 or WP_036190656.1

18. GMP synthase (GMPS2), EC 6.3.5.2
   ATP + L-Glutamine + H2O + Xanthosine 5'-phosphate → AMP + L-Glutamate + GMP + 2 H+ + Diphosphate  (cytosol)
   Genes: WP_036189452.1 or WP_036189455.1